CMP-3-deoxy-D-manno-octulosonate biosynthesis in Myroides pelagicus

Class: Nucleotide-sugar biosynthesis. Proteins placed by automatic annotation (unreviewed entries).

Sub-pathway: CMP-3-deoxy-D-manno-octulosonate from 3-deoxy-D-manno-octulosonate and CTP
Step 1 of 1: 3-deoxy-manno-octulosonate cytidylyltransferase (EC 2.7.7.38). Genes: kdsB (GJV77_12055, A0A7K1GP68)
  3-deoxy-alpha-D-manno-oct-2-ulosonate + CTP = CMP-3-deoxy-beta-D-manno-octulosonate + diphosphate [RHEA:23448]
